Protein processing in endoplasmic reticulum - Francisella tularensis subsp. novicida U112
KEGG pathway ftx04141
Organism: Francisella tularensis subsp. novicida U112 (Prokaryotes > Bacteria > other Gammaproteobacteria > Francisella)
Projected from a reference pathway through KEGG orthologs, so not all of it need apply to this organism.
Class: Genetic Information Processing > Folding, sorting and degradation

The endoplasmic reticulum (ER) is a subcellular organelle where proteins are folded with the help of lumenal chaperones. Newly synthesized peptides enter the ER via the sec61 pore and are glycosylated. Correctly folded proteins are packaged into transport vesicles that shuttle them to the Golgi complex. Misfolded proteins are retained within the ER lumen in complex with molecular chaperones. Proteins that are terminally misfolded bind to BiP and are directed toward degradation through the proteasome in a process called ER-associated degradation (ERAD). Accumulation of misfolded proteins in the ER causes ER stress and activates a signaling pathway called the unfolded protein response (UPR). In certain severe situations, however, the protective mechanisms activated by the UPR are not sufficient to restore normal ER function and cells die by apoptosis.

## Genes
* AW25_1776: hsp90 family protein [K04079]
* AW25_214: hsp20/alpha crystallin family protein [K13993]
